L-methionine biosynthesis via salvage pathway in Niallia nealsonii

Class: Amino-acid biosynthesis. Proteins placed by automatic annotation (unreviewed entries).

Sub-pathway: S-methyl-5-thio-alpha-D-ribose 1-phosphate from S-methyl-5'-thioadenosine (hydrolase route)
Step 1 of 2: adenosylhomocysteine nucleosidase (EC 3.2.2.9); methylthioadenosine nucleosidase (EC 3.2.2.16). Genes: mtnN (CWS01_06630, A0A2N0Z4Q1)
  S-methyl-5'-thioadenosine + H2O = 5-(methylsulfanyl)-D-ribose + adenine [RHEA:13617]
  S-adenosyl-L-homocysteine + H2O = S-(5-deoxy-D-ribos-5-yl)-L-homocysteine + adenine [RHEA:17805]
  5'-deoxyadenosine + H2O = 5-deoxy-D-ribose + adenine [RHEA:29859]
